Organism: Aquilegia oxysepala
Source: MapMan bin assignment (PLAZA 5.0)

Genes assigned to this bin (1):
- Aqoxy1G00083

MapMan bin: Chromatin organisation > DNA methylation > RNA-directed DNA methylation (RdDM) pathway > downstream SUVH-DNAJ methylation reader complex > methylated DNA binding component SUVH1/3
Identifier: 12.5.1.16.1
Parent bin: Chromatin organisation > DNA methylation > RNA-directed DNA methylation (RdDM) pathway > downstream SUVH-DNAJ methylation reader complex
